FMN biosynthesis in Candidatus Aquarickettsia rohweri

Class: Cofactor biosynthesis. Proteins placed by automatic annotation (unreviewed entries).

Sub-pathway: FMN from riboflavin (ATP route)
Step 1 of 1: riboflavin kinase (EC 2.7.1.26); FAD synthase (EC 2.7.7.2). Genes: EIC27_03180 (A0A3R9ZN53)
  riboflavin + ATP = FMN + ADP + H(+) [RHEA:14357]
  FMN + ATP + H(+) = FAD + diphosphate [RHEA:17237]
